Organism: Afipia carboxidovorans OM5. Proteins placed by automatic annotation (unreviewed entries).

Sub-pathway: glutaryl-CoA from L-lysine
Step 6 of 6: dihydrolipoyllysine-residue succinyltransferase (EC 2.3.1.61). Genes: sucB (OCA5_c33610, B6JCZ7)
  N(6)-[(R)-dihydrolipoyl]-L-lysyl-[protein] + succinyl-CoA = N(6)-[(R)-S(8)-succinyldihydrolipoyl]-L-lysyl-[protein] + CoA [RHEA:15213]

Pathway: L-lysine degradation via saccharopine pathway (amino-acid degradation) in Afipia carboxidovorans OM5.
